Organism: Trichlorobacter thiogenes. Proteins placed by automatic annotation (unreviewed entries).

Sub-pathway: 2-oxobutanoate from pyruvate
Step 1 of 3: (R)-citramalate synthase (EC 2.3.3.21). Genes: SAMN02745119_02715 (A0A1T4R773)
  pyruvate + acetyl-CoA + H2O = (3R)-citramalate + CoA + H(+) [RHEA:19045]

Sub-pathway: L-isoleucine from 2-oxobutanoate
Step 1 of 4: acetolactate synthase (EC 2.2.1.6). Genes: SAMN02745119_01578 (A0A1T4ND54), SAMN02745119_01579 (A0A1T4NDX1)
  2 pyruvate + H(+) = (2S)-2-acetolactate + CO2 [RHEA:25249]
Step 2 of 4: ketol-acid reductoisomerase (NADP(+)) (EC 1.1.1.86); ketol-acid reductoisomerase [NAD(P)(+)] (EC 1.1.1.383). Genes: ilvC (SAMN02745119_01580, A0A1T4NDB0)
  (2R)-2,3-dihydroxy-3-methylbutanoate + NADP(+) = (2S)-2-acetolactate + NADPH + H(+) [RHEA:22068]
  (2R,3R)-2,3-dihydroxy-3-methylpentanoate + NADP(+) = (S)-2-ethyl-2-hydroxy-3-oxobutanoate + NADPH + H(+) [RHEA:13493]
Step 3 of 4: dihydroxy-acid dehydratase (EC 4.2.1.9). Genes: ilvD (SAMN02745119_01576, A0A1T4NDQ7)
  (2R)-2,3-dihydroxy-3-methylbutanoate = 3-methyl-2-oxobutanoate + H2O [RHEA:24809]
  (2R,3R)-2,3-dihydroxy-3-methylpentanoate = (S)-3-methyl-2-oxopentanoate + H2O [RHEA:27694]
Step 4 of 4: branched-chain-amino-acid transaminase (EC 2.6.1.42). Genes: SAMN02745119_00795 (A0A1T4L722)
  L-leucine + 2-oxoglutarate = 4-methyl-2-oxopentanoate + L-glutamate [RHEA:18321]
  L-valine + 2-oxoglutarate = 3-methyl-2-oxobutanoate + L-glutamate [RHEA:24813]
  L-isoleucine + 2-oxoglutarate = (S)-3-methyl-2-oxopentanoate + L-glutamate [RHEA:24801]

Pathway: L-isoleucine biosynthesis (amino-acid biosynthesis) in Trichlorobacter thiogenes.
